Organism: Cupriavidus cauae. Proteins placed by automatic annotation (unreviewed entries).

Member: anhydro-N-acetylmuramic acid kinase (EC 2.7.1.170). Genes: anmK (F1599_21475, A0A5M8ABH8)
  1,6-anhydro-N-acetyl-beta-muramate + ATP + H2O = N-acetyl-D-muramate 6-phosphate + ADP + H(+) [RHEA:24952]
Member: UDP-N-acetylmuramate L-alanyl-gamma-D-glutamyl-meso-2,6-diaminoheptanedioate ligase (EC 6.3.2.45). Genes: mpl (F1599_02535, A0A5M8B5N7)
  UDP-N-acetyl-alpha-D-muramate + L-alanyl-gamma-D-glutamyl-meso-2,6-diaminopimelate + ATP = UDP-N-acetyl-alpha-D-muramoyl-L-alanyl-gamma-D-glutamyl-meso-2,6-diaminopimelate + ADP + phosphate + H(+) [RHEA:29563]
Other members. Genes: nagZ (F1599_07825, A0A5M8B158)

Pathway: peptidoglycan recycling (cell wall biogenesis) in Cupriavidus cauae.
